Organism: Manihot esculenta
Source: PlantRegMap
Method: promoter motif matches that lie in conserved elements or pass the FunTFBS conservation filter

Targets with a functional binding site (FunTFBS) (9):
Manes.11G149300, Manes.03G086700, Manes.10G107200, Manes.03G156700, Manes.03G044000, Manes.07G046700, Manes.02G035100, Manes.07G024700, Manes.S032200

Targets with a motif in a conserved element (88):
Manes.14G050500, Manes.06G078500, Manes.06G005700, Manes.09G095600, Manes.05G069200, Manes.01G231500, Manes.15G110300, Manes.12G119300, Manes.10G117300, Manes.13G013400, Manes.16G012500, Manes.03G178100, Manes.16G092900, Manes.07G040400, Manes.04G092100, Manes.03G129800, Manes.07G102000, Manes.16G083600, Manes.08G148900, Manes.17G043800, Manes.01G143300, Manes.01G065200, Manes.18G103800, Manes.17G105600, Manes.06G136400,
Manes.07G121900, Manes.11G076400, Manes.13G107600, Manes.15G085000, Manes.16G003000, Manes.06G160000, Manes.10G131600, Manes.15G048600, Manes.06G003100, Manes.04G097000, Manes.01G066300, Manes.12G017300, Manes.02G016700, Manes.12G011500, Manes.07G111600, Manes.13G068300, Manes.06G031700, Manes.15G048500, Manes.01G143900, Manes.08G080400, Manes.08G010100, Manes.01G046800, Manes.10G120300, Manes.13G019200, Manes.07G119800,
Manes.15G074000, Manes.09G101100, Manes.06G018100, Manes.09G037400, Manes.17G092400, Manes.03G155000, Manes.01G192700, Manes.01G257900, Manes.13G124500, Manes.07G037300, Manes.08G004400, Manes.01G167000, Manes.15G161800, Manes.10G032000, Manes.02G171300, Manes.14G091600, Manes.13G147000, Manes.01G046900, Manes.12G050700, Manes.10G025500, Manes.10G061100, Manes.17G050900, Manes.05G012000, Manes.13G041400, Manes.01G003800,
Manes.10G031400, Manes.01G249600, Manes.02G003400, Manes.18G045100, Manes.10G029800, Manes.13G026400, Manes.01G092700, Manes.02G224500, Manes.16G061600, Manes.13G109500, Manes.07G007200, Manes.02G214500, Manes.04G063000

Regulon: Manes.17G060600 targets
